MapMan bin: RNA biosynthesis > RNA polymerase II-dependent transcription > transcription elongation > SPT6-IWS1 transcription elongation complex > component IWS1
Species: Elaeis guineensis
Database: MapMan bin assignment (PLAZA 5.0)
Identifier: 15.3.5.4.2
Parent bin: RNA biosynthesis > RNA polymerase II-dependent transcription > transcription elongation > SPT6-IWS1 transcription elongation complex

Genes assigned to this bin (3):
- p5.00_sc00003_p0020
- p5.00_sc00069_p0054
- p5.00_sc00200_p0018
